Acarbose and validamycin biosynthesis - Mycoavidus sp. B2-EB
KEGG pathway myco00525
Organism: Mycoavidus sp. B2-EB (Prokaryotes > Bacteria > Betaproteobacteria > Mycoavidus)
The steps and any description are KEGG's general ones. This genome's genes are matched to them by orthology.
Class: Metabolism > Biosynthesis of other secondary metabolites

Reactions:
  D-Glucose 1-phosphate => dTDP-glucose. dTTP + D-Glucose 1-phosphate <=> Diphosphate + dTDP-glucose (R02328, EC 2.7.7.24). Catalysed by glucose-1-phosphate thymidylyltransferase: rmlA (MPB2EB_0436).
  dTDP-glucose => dTDP-4-oxo-6-deoxy-D-glucose. dTDP-glucose <=> dTDP-4-oxo-6-deoxy-D-glucose + H2O (R06513, EC 4.2.1.46). Catalysed by dTDP-glucose 4,6-dehydratase: rmlB (MPB2EB_0435).

Compounds on the reference map, across all species:
D-Glucose 1-phosphate; dTDP-glucose; dTDP-4-amino-4,6-dideoxy-D-glucose; Acarbose; dTDP-4-oxo-6-deoxy-D-glucose; Validamycin A; 2-epi-5-epi-Valiolone; 2-epi-5-epi-Valiolone 7-phosphate; 5-epi-Valiolone 7-phosphate; 5-epi-Valiolone; 2-Keto-5-epi-valiolone; Valienone; Valienone 7-phosphate; Salbostatin; Cetoniacytone A; Validoxylamine A; alpha-D-Sedoheptulopyranose 7-phosphate; Acarbose 7IV-phosphate; 5-epi-Valiolol 7-phosphate; 1-epi-Valienol 7-phosphate; 1,7-Diphospho-1-epi-valienol; NDP-1-epi-valienol 7-phosphate; dTDP-acarviose-7-phosphate; 1-epi-Valienol 1-phosphate; NDP-1-epi-valienol; Salbostatin 6'-phosphate; Validamine 7-phosphate; Validone 7-phosphate; Validoxylamine A 7'-phosphate; 2-Amino-5-epi-valiolone; 2-Aminovalienone; Cetoniacytone B; Validamycin B; Valienol 1-phosphate; GDP-valienol; Valienol 7-phosphate

Related pathways:
  Pentose phosphate pathway; Amino sugar and nucleotide sugar metabolism
